Organism: Brassica napus
Source: MapMan bin assignment (PLAZA 5.0)

Phosphodiesterase (2):
C03p08000, A03p07020

Component peptidase (3):
A08p00550, C03p92860, C03p93330

MapMan bin: DNA damage response > DNA-protein crosslink (DPC) repair
Identifier: 14.10
Parent bin: DNA damage response
Child terms with annotated genes: DNA damage response > DNA-protein crosslink (DPC) repair > tyrosyl-DNA phosphodiesterase (TDP1) (2); DNA damage response > DNA-protein crosslink (DPC) repair > protein component peptidase (WSS1a) (3)
